Lipoprotein biosynthesis (N-acyl transfer) in Thermoflexibacter ruber

Class: Protein modification. Proteins placed by automatic annotation (unreviewed entries).

Member: apolipoprotein N-acyltransferase (EC 2.3.1.269). Genes: lnt (SAMN04488541_103637, A0A1I2ITF9)
  N-terminal S-1,2-diacyl-sn-glyceryl-L-cysteinyl-[lipoprotein] + a glycerophospholipid = N-acyl-S-1,2-diacyl-sn-glyceryl-L-cysteinyl-[lipoprotein] + a 2-acyl-sn-glycero-3-phospholipid + H(+) [RHEA:48228]
